Organism: Spirodela polyrhiza
Source: MapMan bin assignment (MapMan store resource 545)

Subgroup 1 (4):
spipo14g0006500, spipo21g0018100, spipo3g0085500, spipo4g0067000

Subgroup 2 (3):
spipo0g0083100, spipo18g0026100, spipo1g0033100

MapMan bin: Protein modification > phosphorylation > TKL protein kinase superfamily > LRR-VI protein kinase families
Identifier: 18.4.1.6
Parent bin: Protein modification > phosphorylation > TKL protein kinase superfamily
Child terms with annotated genes: Protein modification > phosphorylation > TKL protein kinase superfamily > LRR-VI protein kinase families > protein kinase (LRR-VI-1) (4); Protein modification > phosphorylation > TKL protein kinase superfamily > LRR-VI protein kinase families > protein kinase (LRR-VI-2) (3)
